L-threonine degradation via oxydo-reductase pathway in Edwardsiella tarda FL6-60

Class: Amino-acid degradation. Proteins placed by automatic annotation (unreviewed entries).

Sub-pathway: glycine from L-threonine
Step 1 of 2: L-threonine 3-dehydrogenase (EC 1.1.1.103). Genes: tdh (ETAF_0058, A0A0H3DQ84)
  L-threonine + NAD(+) = (2S)-2-amino-3-oxobutanoate + NADH + H(+) [RHEA:13161]
Step 2 of 2: glycine C-acetyltransferase (EC 2.3.1.29). Genes: kbl (ETAF_0057, A0A0H3DNT7)
  glycine + acetyl-CoA = (2S)-2-amino-3-oxobutanoate + CoA [RHEA:20736]
